EMBL GEMs Janibacter anophelis NBRC 107843, a genome-scale metabolic model of Janibacter anophelis NBRC 107843: subsystems with one or two reactions
The model file names no subsystems; reactions are grouped by the subsystem or pathway that their identifiers have in BiGG, VMH, KEGG or MetaCyc, so a group may be only a fragment of its pathway.

1. HPA permease
   H+ [periplasm] + 3 Hydroxyphenylacetic acid [periplasm] -> H+ [cytosol] + 3 Hydroxyphenylacetic acid [cytosol]
   Genes: WP_084360170.1
2. HPA monooxygenase, EC 1.14.14.9
   H+ + NADH + O2 + 3 Hydroxyphenylacetic acid -> H2O + NAD+ + 3-4-Dihydroxyphenylacetate  (cytosol)
   Genes: WP_068317516.1 and WP_068319675.1
Subsystem: Aromatic Acid Breakdown

1. 3-oxoadipyl-CoA thiolase, EC 2.3.1.174
   CoA + 3-Oxoadipyl-CoA -> Acetyl-CoA + Succinyl-CoA  (cytosol)
   Genes: WP_068317320.1 or WP_068318859.1
Subsystem: Benzoate degradation

1. 4-Aminobutyraldehyde:NAD+ oxidoreductase, EC 1.2.1.3
   4-Aminobutanal + H2O + NADP+ -> 4-Aminobutanoate + 2 H+ + NADPH  (cytosol)
   Genes: WP_068311755.1
Subsystem: Urea cycle and metabolism of amino groups

1. Phosphoacetylglucosamine mutase, EC 5.4.2.3
   N-Acetyl-D-glucosamine 6-phosphate <-> N-Acetyl-D-glucosamine 1-phosphate  (cytosol)
   Genes: WP_068314617.1
Subsystem: Aminosugars metabolism

1. Acylphosphatase (2), EC 3.6.1.7
   Acetyl phosphate + H2O -> Acetate + H+ + Phosphate  (cytosol)
   Genes: WP_068312460.1
Subsystem: Pyruvate Met

1. Adenylate kinase (d form)
   DAMP + DATP <-> 2 DADP  (cytosol)
   Genes: WP_068314557.1
2. Sulfate adenylyltransferase, EC 2.7.7.4
   ATP + H+ + Sulfate -> Adenosine 5'-phosphosulfate + Diphosphate  (cytosol)
   Genes: WP_068316136.1 and WP_084360095.1
Subsystem: Nucleotides

1. Adenosine kinase
   Adenosine + GTP -> AMP + GDP + H+  (cytosol)
   Genes: WP_068316855.1
2. Adenosine kinase
   Adenosine + DGTP -> AMP + DGDP + H+  (cytosol)
   Genes: WP_068316855.1
Subsystem: Purine synthesis

1. 4 amino 5 hydroxymethyl 2 methylpyrimidine synthetase
   5-amino-1-(5-phospho-D-ribosyl)imidazole + 2 H+ -> 4-Amino-5-hydroxymethyl-2-methylpyrimidine + Glycolaldehyde + Phosphate  (cytosol)
   Genes: WP_084360321.1
2. Thiaminase, EC 3.5.99.2
   H2O + Thiamin -> 4-Amino-5-hydroxymethyl-2-methylpyrimidine + 4-Methyl-5-(2-hydroxyethyl)-thiazole + H+  (cytosol)
Subsystem: Thiamine metabolism

1. 4 amino 5 hydroxymethyl 2 methylpyrimidine synthetase
   5-amino-1-(5-phospho-D-ribosyl)imidazole + H2O -> 4-Amino-5-hydroxymethyl-2-methylpyrimidine + Glycolaldehyde + 0.5 O2 + Phosphate  (cytosol)
   Genes: WP_084360321.1
2. Biotin synthase, EC 2.8.1.6
   Dethiobiotin + 2 Sulfur -> Biotin + H+ + Hydrogen sulfide  (cytosol)
   Genes: WP_068319259.1
Subsystem: Coenzymes and prosthetic groups

1. Phosphoribosylaminoimidazole carboxylase, EC 4.1.1.21
   5-amino-1-(5-phospho-D-ribosyl)imidazole + CO2 <-> 5-amino-1-(5-phospho-D-ribosyl)imidazole-4-carboxylate + H+  (cytosol)
   Genes: (WP_068313163.1 and WP_068313165.1) or (WP_068313165.1 and WP_068317899.1)
Subsystem: IMP Biosynthesis

1. Alcohol dehydrogenase  glycerol  NADP, EC 1.1.1.72
   D-Glyceraldehyde + H+ + NADPH -> Glycerol + NADP+  (cytosol)
   Genes: WP_068315183.1
2. D-Glyceraldehyde dehydrogenase, EC 1.2.1.3
   D-Glyceraldehyde + H2O + NAD+ -> (R)-Glycerate + 2 H+ + NADH  (cytosol)
   Genes: WP_068311755.1 or WP_068318754.1
Subsystem: Glycerolipid metabolism

1. S-adenosylmethione:2-demthylmenaquinone methyltransferase (menaquinone 8)
   2-Demethylmenaquinone 8 + S-Adenosyl-L-methionine + H+ -> S-Adenosyl-L-homocysteine + Menaquinol 8  (cytosol)
   Genes: WP_068313861.1
Subsystem: Ubiquinone Biosynthesis

1. Menaquinol oxidase  71 protons
   2 H+ [cytosol] + 0.5 O2 [cytosol] + Menaquinol 7 [cytosol] -> H2O [cytosol] + 2 H+ [extracellular space] + Menaquinone 7 [cytosol]
   Genes: WP_068318367.1 and WP_068318370.1
2. Nitrate reductase
   2 H+ [cytosol] + Nitrate [cytosol] + Menaquinol 7 [cytosol] -> H2O [cytosol] + Nitrite [cytosol] + 2 H+ [extracellular space] + Menaquinone 7 [cytosol]
   Genes: WP_068313513.1 and WP_068313516.1
Subsystem: Membrane bioenergetics

1. Dihydroneopterin aldolase
   Dihydroneopterin -> Glycolaldehyde + 2 Amino 4 hydroxy 6 hydroxymethyl 7 8 dihydropteridine  (cytosol)
   Genes: WP_068317136.1
2. PABB, EC 2.6.1.85
   Chorismate + Ammonium -> 4-amino-4-deoxychorismate + H2O  (cytosol)
   Genes: WP_068319375.1
Subsystem: Folate biosynthesis

1. GTP cyclohydrolase II
   GTP + 3 H2O -> Formate + 2 H+ + Diphosphate + 2 5 Diamino 6 hydroxy 4 5 phosphoribosylamino pyrimidine  (cytosol)
   Genes: WP_068317591.1 or WP_068318767.1
2. Diaminohydroxyphosphoribosylaminopyrimidine deaminase
   H+ + H2O + 2 5 Diamino 6 hydroxy 4 5 phosphoribosylamino pyrimidine -> 5-Amino-6-(5'-phosphoribosylamino)uracil + Ammonium  (cytosol)
   Genes: WP_068317597.1
Subsystem: Riboflavin metabolism

1. Fatty acid biosynthesis (n-C20:0)
   3 H+ + Malonyl-[acyl-carrier protein] + 2 NADPH + Octadecanoyl-ACP (n-C18:0ACP) -> Acyl carrier protein + CO2 + H2O + 2 NADP+ + Eicosanoyl-ACP (n-C20:0)  (cytosol)
Subsystem: Fatty acid synthesis

1. FRDO, EC 1.18.1.2
   NADP+ + Reduced ferredoxin <-> H+ + NADPH + Oxidized ferredoxin  (cytosol)
   Genes: WP_068313919.1 and WP_084360012.1
Subsystem: Respiratory chain

1. Glycine-cleavage complex, EC 1.4.4.2
   Glycine + H+ + Lipoylprotein -> CO2 + S Aminomethyldihydrolipoylprotein  (cytosol)
   Genes: WP_068312719.1
Subsystem: Glycine, serine and threonine metabolism

1. Glycine cleavage complex, EC 2.1.2.10
   5,6,7,8-Tetrahydrofolate + S Aminomethyldihydrolipoylprotein -> 5,10-Methylenetetrahydrofolate + Ammonium + Dihydrolipolprotein  (cytosol)
   Genes: WP_068319278.1
Subsystem: One carbon pool by folate

1. Beta-glucuronidase (tryptophanyl)
   H2O + Tryptophanyl-beta-D-glucuronide -> D-Glucuronate + H+ + L-Tryptophan  (cytosol)
2. Glucuronosyltransferase (tryptophanyl)
   L-Tryptophan + UDP-D-glucuronate <-> UDP + Tryptophanyl-beta-D-glucuronide  (cytosol)
Subsystem: Galactose metabolism

1. Glycerate kinase, EC 2.7.1.31
   ATP + (R)-Glycerate -> 3-Phospho-D-glycerate + ADP + H+  (cytosol)
   Genes: WP_068316860.1
Subsystem: Glyoxylate Metabolism

1. Glyoxalase I; Ni-dependent, EC 4.4.1.5
   (R)-S-Lactoylglutathione <-> Reduced glutathione + Methylglyoxal  (cytosol)
Subsystem: Calvin cycle/Pentose phosphate pathway

1. Glutathione peridoxase, EC 1.11.1.9
   2 Reduced glutathione + Hydrogen peroxide -> Oxidized glutathione + 2 H2O  (cytosol)
   Genes: WP_068319058.1
Subsystem: Glutathione metabolism

1. HCO3 equilibration reaction, EC 4.2.1.1
   CO2 + H2O <-> H+ + Bicarbonate  (cytosol)
   Genes: none (spontaneous)
Subsystem: Butanoate metabolism

1. Hydroxymethylglutaryl-CoA lyase, EC 4.1.3.4
   Hydroxymethylglutaryl CoA -> Acetoacetate + Acetyl-CoA  (cytosol)
   Genes: WP_068318625.1
Subsystem: Terpenoid backbone biosynthesis

1. Potassium transport out via proton antiport
   Potassium [cytosol] + H+ [extracellular space] -> H+ [cytosol] + Potassium [extracellular space]
   Genes: WP_068319362.1 or WP_068319364.1 or WP_068319365.1 or WP_068319366.1
2. Nitrite transport, extracellular
   Nitrite [cytosol] -> Nitrite [extracellular space]
   Genes: WP_068313519.1
Subsystem: Channel-type facilitator

1. Alpha glucosidase, EC 3.2.1.20
   H2O + Maltose -> 2 D-Glucose  (cytosol)
   Genes: WP_084360179.1
Subsystem: Starch and sucrose metabolism

1. Mannose 1 phosphate guanylyltransferase, EC 2.7.7.13
   GTP + H+ + D-Mannose 1-phosphate -> GDP-D-mannose + Diphosphate  (cytosol)
   Genes: WP_068313698.1
2. D sorbitol dehydrogenase  D fructose producing, EC 1.1.1.15
   NAD+ + D-Sorbitol -> D-Fructose + H+ + NADH  (cytosol)
   Genes: WP_068314014.1
Subsystem: Fructose and mannose metabolism

1. Myo Inositol 1 phosphate synthase, EC 5.5.1.4
   D-Glucose 6-phosphate -> 1D-myo-Inositol 1-phosphate  (cytosol)
   Genes: WP_068318676.1 or WP_068319163.1
Subsystem: Inositol phosphate metabolism

1. Methylmalonate-semialdehyde dehydrogenase (propanol), EC 1.2.1.87
   CoA + NAD+ + Propanal <-> H+ + NADH + Propanoyl-CoA  (cytosol)
   Genes: WP_068317793.1
Subsystem: 1 2 Propanediol Catabolism

1. Methylmalonate-semialdehyde dehydrogenase (malonic semialdehyde), EC 1.2.1.27
   CoA + Malonate semialdehyde + NAD+ -> Acetyl-CoA + CO2 + NADH  (cytosol)
   Genes: WP_068317793.1
Subsystem: Inositol Metabolism

1. 5,10-methylenetetrahydrofolate reductase (Ferredoxin) Electron bifurcating
   H+ + 5,10-Methylenetetrahydrofolate + 2 NADH + Ferredoxin (oxidized form 4:2) <-> 5-Methyltetrahydrofolate + 2 NAD+ + Ferredoxin (reduced form 4:2)  (cytosol)
Subsystem: Wood Ljungadhl Pathway

1. Nicotinate-mononucleotide adenylyltransferase, EC 6.3.5.1
   ATP + Deamino-NAD+ + L-Glutamine + H2O -> AMP + L-Glutamate + H+ + NAD+ + Diphosphate  (cytosol)
   Genes: WP_068312077.1
2. Nicotinamide ribonucleotide phosphohydrolase, EC 3.1.3.5
   H2O + NMN -> Phosphate + N Ribosylnicotinamide C11H15N2O5  (cytosol)
Subsystem: NAD Metabolism

1. NAPRTase, EC 2.4.2.11
   H+ + Nicotinate + 5-Phospho-alpha-D-ribose 1-diphosphate -> Nicotinate D-ribonucleotide + Diphosphate  (cytosol)
   Genes: WP_084359987.1
Subsystem: Nicotinate and nicotinamide metabolism

1. Nucleoside diphosphate kinase  ATPIDP, EC 2.7.4.6
   ATP + IDP -> ADP + ITP  (cytosol)
   Genes: WP_068319131.1
Subsystem: Purine metabolism

1. Ammomnium proton dissociation
   H+ + Ammonia <-> Ammonium  (cytosol)
   Genes: none (spontaneous)
Subsystem: Other

1. Nitric oxide dioxygenase, EC 1.14.12.17
   NADH + 2 Nitric oxide + 2 O2 -> H+ + NAD+ + 2 Nitrate  (cytosol)
   Genes: WP_068318812.1
2. Nitric oxide dioxygenase, EC 1.14.12.17
   NADPH + 2 Nitric oxide + 2 O2 -> H+ + NADP+ + 2 Nitrate  (cytosol)
   Genes: WP_068318812.1
Subsystem: Nitrogen metabolism

1. Nucleoside-triphosphatase (ATP), EC 3.6.4.9
   ATP + H2O -> ADP + H+ + Phosphate  (cytosol)
   Genes: WP_068311853.1 or WP_068315979.1 or WP_068319477.1
2. ATP maintenance requirement, EC 3.6.1.15, 3.6.1.3, 3.6.1.5
   ATP + H2O -> ADP + H+ + Phosphate  (cytosol)
   Genes: none (spontaneous)
Subsystem: Biomass and maintenance functions

1. Pyruvate dehydrogenase (lipoamide), EC 1.2.4.1
   H+ + Pyruvate + Lipoamide -> CO2 + S-Acetyldihydrolipoamide  (cytosol)
   Genes: WP_068319121.1 or (WP_068318958.1 and WP_068318993.1)
2. Pyruvate dehydrogenase (dihydrolipoamide) reversible, EC 2.3.1.12
   CoA + S-Acetyldihydrolipoamide <-> Acetyl-CoA + Dihydrolipoamide  (cytosol)
Subsystem: Gluconeogenesis

1. Polyphosphate kinase
   ATP + Diphosphate -> ADP + Inorganic triphosphate  (cytosol)
   Genes: WP_068314853.1 or WP_068319213.1
2. Polyphosphate kinase
   ATP + Phosphate -> ADP + Diphosphate  (cytosol)
   Genes: WP_068319213.1
Subsystem: Respiration

1. 4'-Phosphopantothenate:L-cysteine ligase, EC 6.3.2.5
   D-4'-Phosphopantothenate + ATP + L-Cysteine -> N-((R)-4-Phosphopantothenoyl)-L-cysteine + AMP + H+ + Diphosphate  (cytosol)
   Genes: WP_068319801.1
Subsystem: CoA Biosynthesis

1. Pyridoxine oxidase, EC 1.4.3.5
   O2 + Pyridoxine -> Hydrogen peroxide + Pyridoxal  (cytosol)
   Genes: WP_068319356.1
Subsystem: Vitamin B6 metabolism

1. D-sorbitol transport via PEP:Pyr PTS
   Phosphoenolpyruvate [cytosol] + D-Sorbitol [extracellular space] -> Pyruvate [cytosol] + D-Sorbitol 6-phosphate [cytosol]
Subsystem: PEP-dependent transporter

1. D sorbitol transport in via proton symport
   H+ [extracellular space] + D-Sorbitol [extracellular space] -> H+ [cytosol] + D-Sorbitol [cytosol]
Subsystem: Secondary transporters

1. SHCHCS
   Isochorismate + Succinic semialdehyde -> 2-Succinyl-6-hydroxy-2,4-cyclohexadiene-1-carboxylate + Pyruvate  (cytosol)
   Genes: WP_068313856.1
2. SHCHF2
   Fe2+ + Sirohydrochlorin 2 -> 2 H+ + Siroheme  (cytosol)
   Genes: WP_068312295.1
Subsystem: Cofactor Metabolism

1. Succinyl-coA reductase (NADPH), EC 1.2.1.76
   H+ + NADPH + Succinyl-CoA <-> CoA + NADP+ + Succinic semialdehyde  (cytosol)
   Genes: WP_068312242.1
Subsystem: Oxidoreduction of electron transfer metabolites

1. Hydrogen peroxide reductase (thioredoxin), EC 1.11.1.16
   Hydrogen peroxide + Reduced thioredoxin -> 2 H2O + Oxidized thioredoxin  (cytosol)
   Genes: (WP_068313459.1 and WP_068313570.1) or (WP_068313570.1 and WP_068319336.1)
Subsystem: Cofactor and Prosthetic Group Metabolism

1. Tryptophan transaminase, EC 2.6.1.27
   2-Oxoglutarate + L-Tryptophan <-> L-Glutamate + Indolepyruvate  (cytosol)
   Genes: WP_068312909.1 or WP_068317493.1
Subsystem: Tryptophan metabolism

1. UDP-N-acetyl-D-glucosamine 2-epimerase (Hydrolysis), EC 5.1.3.7
   H2O + UDP-N-acetyl-D-glucosamine -> N-Acetyl-D-mannosamine + H+ + UDP  (cytosol)
   Genes: WP_084359974.1
Subsystem: Aminosugar metabolism